# Tyrosine metabolism - Corynebacterium terpenotabidum
KEGG pathway cter00350
Organism: Corynebacterium terpenotabidum (Prokaryotes > Bacteria > Actinomycetota > Corynebacterium)
Genes are placed on KEGG's reference pathway by orthology. The organism may not use every step.
Class: Metabolism > Amino acid metabolism

[Reactions]
- L-Tyrosine <=> 3-(4-Hydroxyphenyl)pyruvate. L-Tyrosine + 2-Oxoglutarate <=> 3-(4-Hydroxyphenyl)pyruvate + L-Glutamate (R00734, EC 2.6.1.9). Catalysed by histidinol-phosphate aminotransferase: A606_04855, A606_10865.
- 3-Fumarylpyruvate => Pyruvate + Fumarate. 3-Fumarylpyruvate + H2O <=> Fumarate + Pyruvate (R01085, EC 3.7.1.5). Catalysed by acylpyruvate hydrolase: A606_02125.
- 4-Hydroxyphenylacetaldehyde => 4-Hydroxyphenylethanol. 4-Hydroxyphenylethanol + NAD+ <=> 4-Hydroxyphenylacetaldehyde + NADH + H+ (R04304, EC 1.1.1.90). Catalysed by aryl-alcohol dehydrogenase: A606_06785.
- Succinate semialdehyde => Succinate. Succinate semialdehyde + NAD+ + H2O <=> Succinate + NADH + H+ (R00713, EC 1.2.1.16). Catalysed by succinate-semialdehyde dehydrogenase / glutarate-semialdehyde dehydrogenase: A606_03725, A606_03875, A606_00420, A606_00440, gabD2 (A606_07915).
- Succinate semialdehyde => Succinate. Succinate semialdehyde + NADP+ + H2O <=> Succinate + NADPH + H+ (R00714, EC 1.2.1.16, 1.2.1.79). Catalysed by succinate-semialdehyde dehydrogenase / glutarate-semialdehyde dehydrogenase: A606_03725, A606_03875, A606_00420, A606_00440, gabD2.
- 3,4-Dihydroxyphenylethyleneglycol <=> 3,4-Dihydroxymandelaldehyde. 3,4-Dihydroxyphenylethyleneglycol + NAD+ <=> 3,4-Dihydroxymandelaldehyde + NADH + H+ (R04880, EC 1.1.1.1). Catalysed by alcohol dehydrogenase, propanol-preferring: A606_02720, A606_03375, A606_06975, A606_11420.
